Biosynthesis of vancomycin group antibiotics - Streptomyces collinus
KEGG pathway sci01055
Organism: Streptomyces collinus (Prokaryotes > Bacteria > Actinomycetota > Streptomyces)
Projected from a reference pathway through KEGG orthologs, so not all of it need apply to this organism.
Only part of this genome's gene assignments is listed here.
Class: Metabolism > Metabolism of terpenoids and polyketides

## Reactions
  dTDP-glucose => dTDP-4-oxo-6-deoxy-D-glucose. dTDP-glucose <=> dTDP-4-oxo-6-deoxy-D-glucose + H2O (R06513, EC 4.2.1.46). Catalysed by dTDP-glucose 4,6-dehydratase: B446_04900, B446_13465.
  dTDP-4-oxo-6-deoxy-D-glucose => dTDP-3,4-dioxo-2,6-dideoxy-D-glucose. dTDP-4-oxo-6-deoxy-D-glucose <=> dTDP-3,4-dioxo-2,6-dideoxy-D-glucose + H2O (R05518, EC 4.2.1.159). Catalysed by dTDP-4-dehydro-6-deoxy-alpha-D-glucopyranose 2,3-dehydratase: B446_13490.
